UDP-N-acetyl-alpha-D-glucosamine biosynthesis in Devosia equisanguinis

Class: Nucleotide-sugar biosynthesis. Proteins placed by automatic annotation (unreviewed entries).

Sub-pathway: UDP-N-acetyl-alpha-D-glucosamine from N-acetyl-alpha-D-glucosamine 1-phosphate
Step 1 of 1: UDP-N-acetylglucosamine diphosphorylase (EC 2.7.7.23); glucosamine-1-phosphate N-acetyltransferase (EC 2.3.1.157). Genes: glmU (DEVEQU_03533, A0A447IFW1)
  N-acetyl-alpha-D-glucosamine 1-phosphate + UTP + H(+) = UDP-N-acetyl-alpha-D-glucosamine + diphosphate [RHEA:13509]
  alpha-D-glucosamine 1-phosphate + acetyl-CoA = N-acetyl-alpha-D-glucosamine 1-phosphate + CoA + H(+) [RHEA:13725]
